Organism: Lotus japonicus
Source: MapMan bin assignment (MapMan store resource 543)

Genes assigned to this bin (2):
- lotjagi4g1v0041900
- lotjagi6g1v0347600

MapMan bin: Protein homeostasis > protein quality control > mitochondrial Hsp70 chaperone system > chaperone (mtHsc70)
Identifier: 19.1.3.1
Parent bin: Protein homeostasis > protein quality control > mitochondrial Hsp70 chaperone system
